MapMan bin: Vesicle trafficking > post-Golgi trafficking > clathrin coated vesicle (CCV) machinery > AP-3 cargo adaptor complex > large subunit beta (AP3B)
Species: Lactuca sativa
Database: MapMan bin assignment (PLAZA 5.0)
Identifier: 22.3.1.4.2
Parent bin: Vesicle trafficking > post-Golgi trafficking > clathrin coated vesicle (CCV) machinery > AP-3 cargo adaptor complex

Genes assigned to this bin (1):
- Lsat_1_v5_gn_8_15420
